Organism: Aquilegia oxysepala
Source: MapMan bin assignment (PLAZA 5.0)

Genes assigned to this bin (3):
- Aqoxy7G02434
- Aqoxy4G02836
- Aqoxy6G02610

MapMan bin: Protein biosynthesis > ribosome biogenesis > large ribosomal subunit (LSU) > LSU proteome > component RPP2
Identifier: 17.1.2.1.47
Parent bin: Protein biosynthesis > ribosome biogenesis > large ribosomal subunit (LSU) > LSU proteome
